L-threonine degradation via oxydo-reductase pathway in Deminuibacter soli

Class: Amino-acid degradation. Proteins placed by automatic annotation (unreviewed entries).

Sub-pathway: glycine from L-threonine
Step 2 of 2: glycine C-acetyltransferase (EC 2.3.1.29). Genes: kbl (DXN05_02540, A0A3E1NPL7)
  glycine + acetyl-CoA = (2S)-2-amino-3-oxobutanoate + CoA [RHEA:20736]
